Organism: Planococcus citreus. Proteins placed by automatic annotation (unreviewed entries).

Sub-pathway: L-alanine and anthranilate from L-kynurenine
Step 1 of 1: kynureninase (EC 3.7.1.3). Genes: kynU (DFR62_2931, A0A497YDS4)
  L-kynurenine + H2O = anthranilate + L-alanine + H(+) [RHEA:16813]
  3-hydroxy-L-kynurenine + H2O = 3-hydroxyanthranilate + L-alanine + H(+) [RHEA:25143]

Pathway: L-kynurenine degradation (amino-acid degradation) in Planococcus citreus.
